Fam110a
Organism: Rattus norvegicus (translated from human by orthology)
Identifier: A0A0G2JY94

Regulation collected from pathway and interaction resources:
1. Csnk1e activates Fam110a [HINT, IntAct, Lit-BM-17, Wang; PMID 32707033, 21900206, 21988832]
2. Signalling regulators without a cited paper, each activates Fam110a: Dyrk2, Npr2 [Wang]
3. Binding partners, no direction known: A0A0G2K4U7 [HuRI, IntAct; PMID 30886144, 32296183]; A0A0G2K8J9 [HuRI, IntAct; PMID 25416956, 32296183]; A0A8I5ZTU1 [HuRI, IntAct; PMID 25416956, 32296183]; Abl1 [DOMINO, SPIKE; PMID 17474147]; Fyn [DOMINO, SPIKE; PMID 17474147]; Krt31 [HuRI, IntAct; PMID 25416956, 32296183]; Krt33a [HuRI, IntAct; PMID 25416956, 32296183]; Mkrn3 [HuRI, IntAct; PMID 25416956, 32296183]; Nck1 [DOMINO, SPIKE; PMID 17474147]; Rint1 [HuRI, IntAct; PMID 25416956, 32296183]; Trim23 [HuRI, InnateDB, IntAct; PMID 25416956, 32296183]; Trim54 [HuRI, IntAct; PMID 25416956, 32296183]; Ushbp1 [HuRI, IntAct; PMID 25416956, 32296183]